Organism: Aeromonas sobria. Proteins placed by automatic annotation (unreviewed entries).

Sub-pathway: N-formimidoyl-L-glutamate from L-histidine
Step 1 of 3: histidine ammonia-lyase (EC 4.3.1.3). Genes: hutH (CJP16_20000, A0A2N3IQ41)
  L-histidine = trans-urocanate + NH4(+) [RHEA:21232]
Step 2 of 3: urocanate hydratase (EC 4.2.1.49). Genes: hutU (CJP16_20005, A0A2N3IQ20)
  4-imidazolone-5-propanoate = trans-urocanate + H2O [RHEA:13101]
Step 3 of 3: imidazolonepropionase (EC 3.5.2.7). Genes: hutI (CJP16_20015, A0A2N3IQ29)
  4-imidazolone-5-propanoate + H2O = N-formimidoyl-L-glutamate [RHEA:23660]

Sub-pathway: L-glutamate from N-formimidoyl-L-glutamate (hydrolase route)
Step 1 of 1: formimidoylglutamase (EC 3.5.3.8). Genes: hutG (CJP16_20010, A0A2N3IQ13)
  N-formimidoyl-L-glutamate + H2O = formamide + L-glutamate [RHEA:22492]

Pathway: L-histidine degradation into L-glutamate (amino-acid degradation) in Aeromonas sobria.
